A KEGG organism pathway
Organism: Candidatus Vesicomyidisocius calyptogenae (Prokaryotes > Bacteria > other Gammaproteobacteria > Vesicomyidisocius)
Genes are placed on KEGG's reference pathway by orthology. The organism may not use every step.

## Genes
* COSY_0406: conserved hypothetical protein [K08300; EC 3.1.26.12]
* eno (COSY_0332): enolase [K01689; EC 4.2.1.11]
* pnp (COSY_0426): polyribonucleotide nucleotidyltransferase [K00962; EC 2.7.7.8]
* rhlE (COSY_0132): ATP-dependent RNA helicase RhlE [K11927; EC 5.6.2.7]
* vacB (COSY_0486): ribonuclease R [K12573; EC 3.1.13.1]
* deaD (COSY_0844): ATP-dependent RNA helicase DeaD [K05592; EC 5.6.2.7]
* rho (COSY_0440): transcription termination factor Rho [K03628]
* dnaK (COSY_0346): chaperone protein DnaK [K04043]
* groEL (COSY_0516): chaperonin GroEL [K04077; EC 5.6.1.7]
* ppk (COSY_0859): polyphosphate kinase [K22468; EC 2.7.4.34]
* pcnB (COSY_0443): poly(A) polymerase [K00970; EC 2.7.7.19]

The pathway described above: RNA degradation - Candidatus Vesicomyidisocius calyptogenae
KEGG pathway vok03018
Class: Genetic Information Processing > Folding, sorting and degradation
